Organism: Triticum aestivum
Source: MapMan bin assignment (PLAZA 5.0)

Genes assigned to this bin (3):
- LOC123095871 (protein CASP)
- LOC123087114 (protein CASP)
- LOC123090847 (protein CASP)

MapMan bin: Vesicle trafficking > post-Golgi trafficking > vesicle tethering > Golgin-mediated tethering > golgin (CASP)
Identifier: 22.3.4.10.2
Parent bin: Vesicle trafficking > post-Golgi trafficking > vesicle tethering > Golgin-mediated tethering
